assimilatory sulfate reduction II

Organism: Eucalyptus grandis
Source: EgrandisCyc enzyme list, placed on PMN pathways by enzyme name (computationally predicted pathway/genome database)

Identifier: SULFMETII-PWY
Synonyms: sulfur metabolism; sulfur assimilation
Pathway class: Assimilatory Sulfate Reduction
Linked pathways: adenosine 5'-phosphosulfate -> sulfate activation for sulfonation; hydrogen sulfide -> L-cysteine biosynthesis I
Evidence in the reference record: computational

Summary (from the reference record of this pathway):
Plants serve as nutritional sulfur sources for animals. In higher plants, sulfur metabolism starts with sulfate which is acquired from soil by plant roots. The uptake of sulfate into roots and subsequent transport to leaves are mediated by sulfate transporter(s). Sulfate must be reduced before it can be incorporated into organic compounds. The reduction of sulfate to sulfide involves several intermediates. First, sulfur is activated to APS (adenosine 5'-phosphosulfate). Next, the activated form, APS, enters either the reductive sulfate assimilation pathway involving APS reductase and sulfite reductase, or the sulfation pathway involving APS kinase. The sulfation pathway is a minor pathway for sulfate assimilation. Its product PAPS is used as a sulfuryl donor in sulfotransferase reactions where a sulfate group is added to an oxygen moiety to form a sulfate ester bond. One example is the biosynthesis of glucosinolates. In the reductive assimilation pathway, sulfide is incorporated into cysteine, and later into methionine (L-methionine biosynthesis II (plants)), which are the two major sulfur-containing organic compounds in plants. Interesting points of the pathway enzymes: OAS thiol-lyase (OAS-TL) and serine acetyltransferase (SAT) can form an enzyme complex and the formation of the complex is thought to play an important role in enzyme regulation. In the complex form, SAT activity is high, whereas OAS-TL activity is low. When the complex dissociates, SAT becomes inactive and OAS-TL is more active. The formation of the complex is regulated by the concentration of OAS (O-acetylserine) and sulfide, where OAS triggers the dissociation of the complex and sulfide counteracts the effect of OAS. When sulfur supply is available, the enzyme complex forms and more OAS accumulate by active SAT. OAS is subsequently converted to cysteine by free, unbound OAS-TL which is in excess supply in the cell. When the plant is under deficient sulfur supply, OAS accumulates as a result. OAS triggers the dissociation of the complex and SAT becomes inactive to ensure no additional OAS is generated. Regulation of the pathway: In addition to the above mentioned enzyme regulation mechanism, sulfate assimilation is developmentally regulated. The highest activities of sulfate assimilation enzymes are found in growing tissues including young leaves and root tips where there is a high demand for cysteine and metionine for protein biosynthesis. The pathway is also regulated by supply of the reductants, glutathione for APS reductase and ferredoxin for sulfite reductase. In photosynthetic leaves, photosynthesis is the ultimate source of electrons. In leaves, the activity of sulfite reductase was shown directly linked to circadian phasing. Gene expression of sulfate assimilation enzymes is also found induced by sulfur deficiency conditions, exposure of plants to heavy metals, and oxidative stress. See more in reviews[PMID 16307301].

Reactions in order:
1. H+ + sulfate + ATP => adenosine 5'-phosphosulfate + diphosphate (EC 2.7.7.4; SULFATE-ADENYLYLTRANS-RXN)
   enzyme: sulfate adenylyltransferase, encoded by Eucgr.H03408, Eucgr.F01637
2. adenosine 5'-phosphosulfate + 2 glutathione => 2 H+ + sulfite + AMP + glutathione disulfide (EC 1.8.4.9; 1.8.4.9-RXN)
   no enzyme is linked to this step in the database
3. sulfite + 6 reduced ferredoxin [iron-sulfur] cluster + 8 H+ => hydrogen sulfide + 6 oxidized ferredoxin [iron-sulfur] cluster + 3 H2O (EC 1.8.7.1; SULFITE-REDUCTASE-FERREDOXIN-RXN)
   enzyme: octaheme sulfite reductase, encoded by Eucgr.B03691

Genes (3): Eucgr.H03408, Eucgr.F01637, Eucgr.B03691
